CDP-diacylglycerol biosynthesis in Caproicibacterium amylolyticum

Class: Phospholipid metabolism. Proteins placed by automatic annotation (unreviewed entries).

Sub-pathway: CDP-diacylglycerol from sn-glycerol 3-phosphate
Step 3 of 3: phosphatidate cytidylyltransferase (EC 2.7.7.41). Genes: H6X83_06970 (A0A7G9WL90)
  a 1,2-diacyl-sn-glycero-3-phosphate + CTP + H(+) = a CDP-1,2-diacyl-sn-glycerol + diphosphate [RHEA:16229]
